Pathway: Alzheimer disease - Panthera tigris altaica (Amur tiger)
KEGG pathway ptg05010
Organism: Panthera tigris altaica (Amur tiger) (Eukaryotes > Animals > Mammals > Carnivora)
The steps and any description are KEGG's general ones. This genome's genes are matched to them by orthology.
Class: Human Diseases > Neurodegenerative disease

Alzheimer disease (AD) is a chronic disorder that slowly destroys neurons and causes serious cognitive disability. AD is associated with senile plaques and neurofibrillary tangles (NFTs). Amyloid-beta (Abeta), a major component of senile plaques, has various pathological effects on cell and organelle function. To date genetic studies have revealed four genes that may be linked to autosomal dominant or familial early onset AD (FAD). These four genes include: amyloid precursor protein (APP), presenilin 1 (PS1), presenilin 2 (PS2) and apolipoprotein E (ApoE). All mutations associated with APP and PS proteins can lead to an increase in the production of Abeta peptides, specfically the more amyloidogenic form, Abeta42. It was proposed that Abeta form Ca2+ permeable pores and bind to and modulate multiple synaptic proteins, including NMDAR, mGluR5 and VGCC, leading to the overfilling of neurons with calcium ions. Consequently, cellular Ca2+ disruptions will lead to neuronal apoptosis, autophagy deficits, mitochondrial abnormality, defective neurotransmission, impaired synaptic plasticity and neurodegeneration in AD. FAD-linked PS1 mutation downregulates the unfolded protein response and leads to vulnerability to ER stress.

## Interactions and regulation (reference wiring, genes placed by orthology)
* APP binds NAE1 and APBB1.
* APP inhibits GAPDH group (GAPDH, 102972075 [GAPDH], 102952748 [GAPDH], 102969425 [GAPDH], 107180331 [GAPDH], 102961605 [GAPDH]).
* MAPT inhibits NDUFV1 group (NDUFV1, NDUFV2, NDUFV3, NDUFA1, NDUFA2, NDUFA3, NDUFA4, NDUFA4L2, NDUFA5, NDUFA6, NDUFA7, NDUFA8, NDUFA9, NDUFA10, NDUFAB1, NDUFA11, NDUFA12, NDUFA13, NDUFB1, NDUFB2, NDUFB3, NDUFB4, NDUFB5, NDUFB6, NDUFB8, NDUFB9, NDUFB10, NDUFB11, NDUFS1, NDUFS2, NDUFS3, NDUFS4, NDUFS5, NDUFS6, NDUFS7, NDUFS8, NDUFC1, NDUFC2, 102960858 [NDUFA1], 102950382 [NDUFA1], 102967094 [NDUFS6], 102950278 [NDUFS8]).
* Manganese(2+) inhibits SDHA group (SDHA, SDHB, SDHC, SDHD).
* RTN3/RTN4 inhibits BACE1/BACE2.
* Hg inhibits MME.
* LPL activates LRP1.
* CASP8 activates BID and CASP3.
* Amyloid beta protein 40/Amyloid beta protein 42 activates PPID.
* Amyloid beta protein 40/Amyloid beta protein 42 inhibits COX4 group (COX4, 102949741 [COX4], 102965948 [COX5A], 102972662 [COX5A], 102970017 [COX5B], 102954128 [COX6A], 102959733 [COX6A], 102969700 [COX6B], 102959649 [COX6B], 107181236 [COX6B], 102964462 [COX6C], 102967026 [COX7A], 102955153 [COX7A], 102969642 [COX7A], 102951800 [COX7B], 102970291 [COX7B], 102967492 [COX7C], 102954518 [COX7C], 102960097 [COX8]) and HSD17B10.
* PPID activates VDAC1 group (VDAC1, VDAC2, VDAC3, SLC25A4, SLC25A6, SLC25A5, SLC25A31, PPIF, 102962163 [SLC25A4S]).
* 102966744 [CYC]/102952864 [CYC]/102960081 [CYC] activates CASP9.
* CASP9 activates CASP3.
* APAF1 activates CASP9.
* Amyloid beta protein 40/Amyloid beta protein 42 activates FAS/TNFRSF1A, CHRM1/CHRM3/CHRM5, AGER, GRIN1 group (GRIN1, GRIN2A, GRIN2B, GRIN2C, GRIN2D), CACNA1C group (CACNA1C, CACNA1D, CACNA1F, CACNA1S) and CHRNA7.
* Amyloid beta protein 40/Amyloid beta protein 42 indirectly activates DKK2/DKK4.
* CHRM1/CHRM3/CHRM5 activates GNAQ.
* GNAQ activates PLCB2 group (PLCB2, PLCB3, PLCB4, PLCB1).
* PLCB2 group activates D-myo-Inositol 1,4,5-trisphosphate.
* D-myo-Inositol 1,4,5-trisphosphate activates ITPR1/ITPR2/ITPR3.
* DKK2/DKK4 inhibits WNT1 group (WNT1, WNT2B, WNT2, WNT3A, WNT3, WNT5A, WNT5B, WNT7A, WNT8A, WNT8B, WNT9A, WNT9B, WNT10B, WNT10A, WNT11, WNT16).
* WNT1 group activates the complex of LRP5/LRP6 + FZD1 group (FZD1, FZD7, FZD2, FZD3, FZD4, FZD6, FZD9, FZD10).
* The complex of LRP5/LRP6 + FZD1 group activates DVL3/DVL2/DVL1.
* DVL3/DVL2/DVL1 inhibits GSK3B.
* GSK3B activates MAPT by phosphorylation.
* GSK3B inhibits CTNNB1 by phosphorylation.
* MAPT inhibits TUBAL3 group (TUBAL3, TUBA1C, TUBA8, TUBA4A, 102953141 [TUBA], 102954023 [TUBA], 102951399 [TUBA]) and TUBB4A group (TUBB4A, TUBB, TUBB4B, TUBB6, 102963137 [TUBB], 102963413 [TUBB], 102971239 [TUBB], 102955872 [TUBB]).
* AGER activates NOX1/NOX4/102950901 [CYBB] and HRAS/KRAS/NRAS.
* HRAS/KRAS/NRAS activates ARAF/BRAF/RAF1.
* ARAF/BRAF/RAF1 activates MAP2K1/MAP2K2 by phosphorylation.
* MAP2K1/MAP2K2 activates MAPK1/MAPK3 by phosphorylation.
* NOX1/NOX4/102950901 [CYBB] activates Superoxide.
* Superoxide activates RELA/NFKB1.
* RELA/NFKB1 induces expression of NOS2, PTGS2, TNF, IL6, IL1A/IL1B and CSF1.
* Calcium cation activates PPP3CA group (PPP3CA, PPP3CC, PPP3CB, PPP3R1, PPP3R2), NOS1, CAPN1 and CALM3 group (CALM3, CALML3, CALM2, CALML6, CALM1, CALML4, 102963939 [CALM], 102960923 [CALM], 102971520 [CALM]).
* Calcium cation indirectly activates MAPK1/MAPK3.
* MAPK1/MAPK3 activates CASP3.
* CALM3 group activates PPP3CA group.
* PPP3CA group activates BAD by dephosphorylation.
* PPP3CA group activates GSK3B.
* GSK3B activates ARAF/BRAF/RAF1 and MAP2K1/MAP2K2 by phosphorylation.
* NOS1 activates Nitric oxide.
* CAPN1 activates CDK5R1.
* PSEN1/PSEN2 activates RYR3 and ITPR1/ITPR2/ITPR3.
* PSEN1/PSEN2 inhibits EIF2AK3 and ERN1.
* PSEN1/PSEN2 indirectly inhibits ATF6.
* EIF2AK3 activates EIF2S1.
* EIF2S1 activates ATF4.
* ATF4 induces expression of DDIT3.
* ERN1 activates XBP1.
* ERN1 binds TRAF2.
* TRAF2 activates MAP3K5.
* MAP3K5 activates MAP2K7 by phosphorylation.
* MAP2K7 activates MAPK10/MAPK8/MAPK9 by phosphorylation.
* ATF6 induces expression of XBP1 and DDIT3.
* Amyloid beta protein 40/Amyloid beta protein 42 inhibits the complex of PSMA6 group (PSMA6, PSMA2, PSMA4, PSMA8, PSMA7, PSMA5, PSMA1, PSMA3, PSMB6, PSMB7, PSMB3, PSMB2, PSMB5, PSMB1, PSMB4) + PSMC2 group (PSMC2, PSMC1, PSMC4, PSMC6, PSMC3, PSMC5, PSMD2, PSMD1, PSMD3, PSMD9, PSMD12, PSMD11, PSMD6, PSMD7, PSMD13, PSMD4, PSMD14, PSMD8, ADRM1, SEM1).
* 102968230 [CASP12] activates CASP3.
* Zinc cation activates GSK3B.
* Amyloid beta protein 40/Amyloid beta protein 42 activates MAP3K5.
* Fe2+ activates CDK5.
* CDK5 activates GSK3B.
* CDK5 activates MAPT by phosphorylation.
* CDK5R1 activates MAPT by phosphorylation.
* CASP3 activates MAPT.
* CASP7 activates MAPT.
* PSEN1 activates GSK3B.
* GSK3B inhibits KIF5A group (KIF5A, KIF5C, KIF5B, KLC2, KLC1, KLC3, KLC4) by phosphorylation.
* [Protein]-N(epsilon)-(carboxymethyl)lysine/[Protein]-N(epsilon)-(carboxyethyl)lysine/[Protein]-pyrraline activates AGER.
* AMBRA1 activates BECN2/BECN1 by phosphorylation.
* TNF activates TNFRSF1A.
* INSR activates IRS1/IRS4/102952104 [IRS3] by phosphorylation.
* IRS1/IRS4/102952104 [IRS3] activates PIK3CD group (PIK3CD, PIK3CA, PIK3CB, PIK3R3, PIK3R1, PIK3R2).
* PIK3CD group activates Phosphatidylinositol-3,4,5-trisphosphate.
* Phosphatidylinositol-3,4,5-trisphosphate activates AKT3/AKT2.
* EIF2AK2 inhibits IRS1/IRS4/102952104 [IRS3] by phosphorylation.
* MAPK10/MAPK8/MAPK9 inhibits IRS1/IRS4/102952104 [IRS3] by phosphorylation.
* CHUK/IKBKB inhibits IRS1/IRS4/102952104 [IRS3] by phosphorylation.
* MTOR inhibits the complex of ULK1/ULK2 + ATG13 + RB1CC1 + ATG101 by phosphorylation.
* The complex of BECN2/BECN1 + PIK3R4 + PIK3C3 + ATG14 + NRBF2 activates 1-Phosphatidyl-1D-myo-inositol 3-phosphate.
* 1-Phosphatidyl-1D-myo-inositol 3-phosphate activates WIPI1/WIPI2.
* ATG2A/ATG2B binds WIPI1/WIPI2.

## Genes
* ADAM10 (102950285): ADAM metallopeptidase domain 10 [K06704; EC 3.4.24.81]
* ADAM17 (102948618): ADAM metallopeptidase domain 17 [K06059; EC 3.4.24.86]
* APP (102960478): amyloid beta precursor protein [K04520]
* NAE1 (102951299): NEDD8 activating enzyme E1 subunit 1 [K04532]
* APBB1 (102964621): amyloid beta precursor protein binding family B member 1 [K04529]
* 102972075: glyceraldehyde-3-phosphate dehydrogenase-like [K00134; EC 1.2.1.12]
* GAPDH (102956216): glyceraldehyde-3-phosphate dehydrogenase [K00134; EC 1.2.1.12]
* 102952748: glyceraldehyde-3-phosphate dehydrogenase-like [K00134; EC 1.2.1.12]
* 102969425: glyceraldehyde-3-phosphate dehydrogenase-like [K00134; EC 1.2.1.12]
* 107180331: glyceraldehyde-3-phosphate dehydrogenase-like [K00134; EC 1.2.1.12]
* 102961605: glyceraldehyde-3-phosphate dehydrogenase-like [K00134; EC 1.2.1.12]
* BACE1 (102949291): beta-secretase 1 [K04521; EC 3.4.23.46]
* BACE2 (102955826): beta-site APP-cleaving enzyme 2 [K07747; EC 3.4.23.45]
* RTN3 (102963980): reticulon 3 [K20723]
* RTN4 (102950135): reticulon 4 [K20720]
* PSENEN (102961369): presenilin enhancer gamma-secretase subunit [K06170]
* PSEN1 (102966511): presenilin 1 [K04505; EC 3.4.23.-]
* PSEN2 (102972248): presenilin 2 [K04522; EC 3.4.23.-]
* NCSTN (102954118): nicastrin [K06171]
* APH1B (102958827): aph-1 homolog B, gamma-secretase subunit [K06172]
* APH1A (102961126): aph-1 homolog A, gamma-secretase subunit [K06172]
* IDE (102971779): insulin degrading enzyme [K01408; EC 3.4.24.56]
* MME (102956005): membrane metalloendopeptidase [K01389; EC 3.4.24.11]
* MAPT (102967519): microtubule associated protein tau [K04380]
* NDUFV1 (102964581): NADH:ubiquinone oxidoreductase core subunit V1 [K03942; EC 7.1.1.2]
* NDUFV2 (102966551): NADH:ubiquinone oxidoreductase core subunit V2 [K03943; EC 7.1.1.2]
* NDUFV3 (102965900): NADH:ubiquinone oxidoreductase subunit V3 [K03944]
* 102960858: NADH dehydrogenase [ubiquinone] 1 alpha subcomplex subunit 1-like [K03945]
* NDUFA1 (102964097): NADH:ubiquinone oxidoreductase subunit A1 [K03945]
* 102950382: NADH dehydrogenase [ubiquinone] 1 alpha subcomplex subunit 1-like [K03945]
* NDUFA2 (102955496): NADH:ubiquinone oxidoreductase subunit A2 [K03946]
* NDUFA3 (102957607): NADH:ubiquinone oxidoreductase subunit A3 [K03947]
* NDUFA4 (102961267): NDUFA4, mitochondrial complex associated [K03948]
* NDUFA4L2 (102951077): NDUFA4, mitochondrial complex associated like 2 [K03948]
* NDUFA5 (102962666): NADH:ubiquinone oxidoreductase subunit A5 [K03949]
* NDUFA6 (102963930): NADH:ubiquinone oxidoreductase subunit A6 [K03950]
* NDUFA7 (102963683): NADH:ubiquinone oxidoreductase subunit A7 [K03951]
* NDUFA8 (102966891): NADH:ubiquinone oxidoreductase subunit A8 [K03952]
* NDUFA9 (102958206): NADH:ubiquinone oxidoreductase subunit A9 [K03953]
* NDUFA10 (102962736): NADH:ubiquinone oxidoreductase subunit A10 [K03954]
* NDUFAB1 (102953991): NADH:ubiquinone oxidoreductase subunit AB1 [K03955]
* NDUFA11 (102972128): NADH:ubiquinone oxidoreductase subunit A11 [K03956]
* NDUFA12 (102956958): NADH:ubiquinone oxidoreductase subunit A12 [K11352]
* NDUFA13 (102966469): NADH:ubiquinone oxidoreductase subunit A13 [K11353]
* NDUFB1 (102970864): NADH:ubiquinone oxidoreductase subunit B1 [K03957]
* NDUFB2 (102968764): NADH:ubiquinone oxidoreductase subunit B2 [K03958]
* NDUFB3 (102964265): NADH:ubiquinone oxidoreductase subunit B3 [K03959]
* NDUFB4 (102960332): NADH:ubiquinone oxidoreductase subunit B4 [K03960]
* NDUFB5 (102962692): NADH:ubiquinone oxidoreductase subunit B5 [K03961]
* NDUFB6 (102951920): NADH:ubiquinone oxidoreductase subunit B6 [K03962]
* NDUFB8 (102951766): NADH:ubiquinone oxidoreductase subunit B8 [K03964]
* NDUFB9 (102953273): NADH:ubiquinone oxidoreductase subunit B9 [K03965]
* NDUFB10 (102968755): NADH:ubiquinone oxidoreductase subunit B10 [K03966]
* NDUFB11 (102964329): NADH:ubiquinone oxidoreductase subunit B11 [K11351]
* NDUFS1 (102951216): NADH:ubiquinone oxidoreductase core subunit S1 [K03934; EC 7.1.1.2]
* NDUFS2 (102956606): NADH:ubiquinone oxidoreductase core subunit S2 [K03935; EC 7.1.1.2]
* NDUFS3 (102967222): NADH:ubiquinone oxidoreductase core subunit S3 [K03936; EC 7.1.1.2]
* NDUFS4 (102954909): NADH:ubiquinone oxidoreductase subunit S4 [K03937]
* NDUFS5 (102967539): NADH:ubiquinone oxidoreductase subunit S5 [K03938]
* 102967094: NADH dehydrogenase [ubiquinone] iron-sulfur protein 6, mitochondrial-like [K03939]
* NDUFS6 (107179064): NADH:ubiquinone oxidoreductase subunit S6 [K03939]
* NDUFS7 (102972527): NADH:ubiquinone oxidoreductase core subunit S7 [K03940; EC 7.1.1.2]
* 102950278: NADH-quinone oxidoreductase subunit I-like [K03941; EC 7.1.1.2]
* NDUFS8 (102963800): NADH:ubiquinone oxidoreductase core subunit S8 [K03941; EC 7.1.1.2]
* NDUFC1 (102953727): NADH:ubiquinone oxidoreductase subunit C1 [K03967]
* NDUFC2 (102966043): NADH:ubiquinone oxidoreductase subunit C2 [K03968]
* SDHA (102949810): succinate dehydrogenase complex flavoprotein subunit A [K00234; EC 1.3.5.1]
* SDHB (102961107): succinate dehydrogenase complex iron sulfur subunit B [K00235; EC 1.3.5.1]
* SDHC (102958685): succinate dehydrogenase complex subunit C [K00236]
* SDHD (102952867): succinate dehydrogenase complex subunit D [K00237]
* 102964791: cytochrome b-c1 complex subunit Rieske, mitochondrial [K00411; EC 7.1.1.8]
* 102954021: cytochrome c1, heme protein, mitochondrial [K00413]
* 102967145: cytochrome b-c1 complex subunit 1, mitochondrial [K00414]
* 102961769: cytochrome b-c1 complex subunit 2, mitochondrial [K00415]
* 102972429: cytochrome b-c1 complex subunit 6, mitochondrial [K00416]
* 102958491: cytochrome b-c1 complex subunit 7 [K00417]
* 102961512: cytochrome b-c1 complex subunit 8 [K00418]
* 107179658: cytochrome b-c1 complex subunit 9 [K00419]
* 102953539: cytochrome b-c1 complex subunit 10 [K00420]
* 102949741: cytochrome c oxidase subunit 4 isoform 2, mitochondrial [K02263]
* COX4 (102968374): cytochrome c oxidase subunit 4 isoform 1, mitochondrial [K02263]
* 102965948: cytochrome c oxidase subunit 5A, mitochondrial-like [K02264]
* 102972662: cytochrome c oxidase subunit 5A, mitochondrial [K02264]
* 102970017: cytochrome c oxidase subunit 5B, mitochondrial [K02265]
* 102954128: cytochrome c oxidase subunit 6A1, mitochondrial [K02266]
* 102959733: cytochrome c oxidase subunit 6A2, mitochondrial [K02266]
* 102969700: cytochrome c oxidase subunit 6B1-like [K02267]
* 102959649: cytochrome c oxidase subunit 6B1 [K02267]
* 107181236: cytochrome c oxidase subunit 6B1-like [K02267]
* 102964462: cytochrome c oxidase subunit 6C [K02268]
* 102967026: cytochrome c oxidase subunit 7A-related protein, mitochondrial [K02270]
* 102955153: cytochrome c oxidase subunit 7A2, mitochondrial [K02270]
* 102969642: cytochrome c oxidase subunit 7A1, mitochondrial [K02270]
* 102951800: cytochrome c oxidase subunit 7B, mitochondrial [K02271]
* 102970291: cytochrome c oxidase subunit 7B2, mitochondrial [K02271]
* 102967492: cytochrome c oxidase subunit 7C, mitochondrial [K02272]
* 102954518: cytochrome c oxidase subunit 7C, mitochondrial [K02272]
* 102960097: cytochrome c oxidase subunit 8A, mitochondrial [K02273]
* ATP5A1 (102953511): ATP synthase, H+ transporting, mitochondrial F1 complex, alpha subunit 1, cardiac muscle [K02132]
* ATP5B (102970698): ATP synthase, H+ transporting, mitochondrial F1 complex, beta polypeptide [K02133; EC 7.1.2.2]
* ATP5C1 (102972172): ATP synthase, H+ transporting, mitochondrial F1 complex, gamma polypeptide 1 [K02136]
* ATP5D (102948494): ATP synthase, H+ transporting, mitochondrial F1 complex, delta subunit [K02134]
* ATP5E (107179784): ATP synthase, H+ transporting, mitochondrial F1 complex, epsilon subunit [K02135]
* ATP5F1 (102964967): ATP synthase, H+ transporting, mitochondrial Fo complex subunit B1 [K02127]
* ATP5G3 (102954327): ATP synthase, H+ transporting, mitochondrial Fo complex subunit C3 (subunit 9) [K02128]
* ATP5G2 (102957105): ATP synthase, H+ transporting, mitochondrial Fo complex subunit C2 (subunit 9) [K02128]
* 102965976: ATP synthase F(0) complex subunit C2, mitochondrial [K02128]
* ATP5G1 (102968775): ATP synthase, H+ transporting, mitochondrial Fo complex subunit C1 (subunit 9) [K02128]
* ATP5H (102966183): ATP synthase, H+ transporting, mitochondrial Fo complex subunit D [K02138]
* ATP5O (102959044): ATP synthase, H+ transporting, mitochondrial F1 complex, O subunit [K02137]
* ATP5J (102959999): ATP synthase, H+ transporting, mitochondrial Fo complex subunit F6 [K02131]
* HSD17B10 (102956982): hydroxysteroid 17-beta dehydrogenase 10 [K08683; EC 1.1.1.35, 1.1.1.178]
* PPID (102950091): peptidylprolyl isomerase D [K05864; EC 5.2.1.8]
* VDAC1 (102959401): voltage dependent anion channel 1 [K05862]
* VDAC2 (102951163): voltage dependent anion channel 2 [K15040]
* VDAC3 (102962706): voltage dependent anion channel 3 [K15041]
* SLC25A4 (102960718): solute carrier family 25 member 4 [K05863]
* SLC25A6 (102966182): solute carrier family 25 member 6 [K05863]
* SLC25A5 (102972215): solute carrier family 25 member 5 [K05863]
* SLC25A31 (102971432): solute carrier family 25 member 31 [K05863]
* 102962163: ADP/ATP translocase 2-like [K05863]
* PPIF (102969541): peptidylprolyl isomerase F [K09565; EC 5.2.1.8]
* LPL (102967736): lipoprotein lipase [K01059; EC 3.1.1.34]
* LRP1 (102951269): LDL receptor related protein 1 [K04550]
* FAS (102958442): Fas cell surface death receptor [K04390]
* TNFRSF1A (102956793): TNF receptor superfamily member 1A [K03158]
* CASP8 (102962460): caspase 8 [K04398; EC 3.4.22.61]
* BID (102951809): BH3 interacting domain death agonist [K04726]
* CALM3 (102953457): calmodulin 3 [K02183]
* 102963939: calmodulin-like [K02183]
* CALML3 (102964234): calmodulin-like protein 3 [K02183]
* CALM2 (102954552): calmodulin 2 [K02183]
* 102960923: calmodulin-like [K02183]
* CALML6 (102950842): calmodulin like 6 [K02183]
* CALM1 (102951822): calmodulin 1 [K02183]
* 102971520: calmodulin-alpha-like [K02183]
* CALML4 (102950182): calmodulin like 4 [K02183]
* PPP3CA (102952632): protein phosphatase 3 catalytic subunit alpha [K04348; EC 3.1.3.16]
* PPP3CC (102949359): protein phosphatase 3 catalytic subunit gamma [K04348; EC 3.1.3.16]
* PPP3CB (102963447): protein phosphatase 3 catalytic subunit beta [K04348; EC 3.1.3.16]
* PPP3R1 (102965200): protein phosphatase 3 regulatory subunit B, alpha [K06268]
* PPP3R2 (102967427): protein phosphatase 3 regulatory subunit B, beta [K06268]
* BAD (102956027): BCL2 associated agonist of cell death [K02158]
* 102966744: cytochrome c 2-like [K08738]
* 102952864: cytochrome c-like [K08738]
* 102960081: cytochrome c [K08738]
* APAF1 (102964536): apoptotic peptidase activating factor 1 [K02084]
* CASP9 (102967404): caspase 9 [K04399; EC 3.4.22.62]
* CASP3 (102954729): caspase 3 [K02187; EC 3.4.22.56]
* CHRM1 (102964850): cholinergic receptor muscarinic 1 [K04129]
* CHRM3 (102953867): cholinergic receptor muscarinic 3 [K04131]
* CHRM5 (102965519): cholinergic receptor muscarinic 5 [K04133]
* GNAQ (102954227): G protein subunit alpha q [K04634]
* PLCB2 (102959485): phospholipase C beta 2 [K05858; EC 3.1.4.11]
* PLCB3 (102961437): phospholipase C beta 3 [K05858; EC 3.1.4.11]
* PLCB4 (102960646): phospholipase C beta 4 [K05858; EC 3.1.4.11]
* PLCB1 (102961121): phospholipase C beta 1 [K05858; EC 3.1.4.11]
* GRIN1 (102949242): glutamate ionotropic receptor NMDA type subunit 1 [K05208]
* GRIN2A (102969126): glutamate ionotropic receptor NMDA type subunit 2A [K05209]
* GRIN2B (102962401): glutamate ionotropic receptor NMDA type subunit 2B [K05210]
* GRIN2C (102959236): glutamate ionotropic receptor NMDA type subunit 2C [K05211]
* GRIN2D (102960299): glutamate ionotropic receptor NMDA type subunit 2D [K05212]
* CACNA1C (102956322): calcium voltage-gated channel subunit alpha1 C [K04850]
* CACNA1D (102958456): calcium voltage-gated channel subunit alpha1 D [K04851]
* CACNA1F (102950547): calcium voltage-gated channel subunit alpha1 F [K04853]
* CACNA1S (102949808): calcium voltage-gated channel subunit alpha1 S [K04857]
* CHRNA7 (102955772): cholinergic receptor nicotinic alpha 7 subunit [K04809]
* MCU (102969716): mitochondrial calcium uniporter [K20858]
* MAPK1 (102964841): mitogen-activated protein kinase 1 [K04371; EC 2.7.11.24]
* MAPK3 (102960964): mitogen-activated protein kinase 3 [K04371; EC 2.7.11.24]
* RYR3 (102961931): ryanodine receptor 3 [K04963]
* ITPR1 (102963245): inositol 1,4,5-trisphosphate receptor type 1 [K04958]
* ITPR2 (102971840): inositol 1,4,5-trisphosphate receptor type 2 [K04959]
* ITPR3 (102967639): inositol 1,4,5-trisphosphate receptor type 3 [K04960]
* ATP2A1 (102953307): ATPase sarcoplasmic/endoplasmic reticulum Ca2+ transporting 1 [K05853; EC 7.2.2.10]
* ATP2A3 (102962973): ATPase sarcoplasmic/endoplasmic reticulum Ca2+ transporting 3 [K05853; EC 7.2.2.10]
* ATP2A2 (102972450): ATPase sarcoplasmic/endoplasmic reticulum Ca2+ transporting 2 [K05853; EC 7.2.2.10]
* ATF6 (102967171): activating transcription factor 6 [K09054]
* XBP1 (102961098): X-box binding protein 1 [K09027]
* DDIT3 (102965918): DNA damage inducible transcript 3 [K04452]
* ERN1 (102955540): endoplasmic reticulum to nucleus signaling 1 [K08852; EC 2.7.11.1, 3.1.26.-]
* EIF2AK3 (102963843): eukaryotic translation initiation factor 2 alpha kinase 3 [K08860; EC 2.7.11.1]
* TRAF2 (102966802): TNF receptor associated factor 2 [K03173; EC 2.3.2.27]
* MAP3K5 (102960317): mitogen-activated protein kinase kinase kinase 5 [K04426; EC 2.7.11.25]
* MAP2K7 (102949140): mitogen-activated protein kinase kinase 7 [K04431; EC 2.7.12.2]
* MAPK10 (102959159): mitogen-activated protein kinase 10 [K04440; EC 2.7.11.24]
* MAPK8 (102950880): mitogen-activated protein kinase 8 [K04440; EC 2.7.11.24]
* MAPK9 (102963096): mitogen-activated protein kinase 9 [K04440; EC 2.7.11.24]
* EIF2S1 (102962011): eukaryotic translation initiation factor 2 subunit alpha [K03237]
* ATF4 (102950077): activating transcription factor 4 [K04374]
* PSMA6 (102956413): proteasome subunit alpha 6 [K02730; EC 3.4.25.1]
* PSMA2 (102959910): proteasome subunit alpha 2 [K02726; EC 3.4.25.1]
* PSMA4 (102964813): proteasome subunit alpha 4 [K02728; EC 3.4.25.1]
* PSMA8 (102960768): proteasome subunit alpha 8 [K02731; EC 3.4.25.1]
* PSMA7 (102961604): proteasome subunit alpha 7 [K02731; EC 3.4.25.1]
* PSMA5 (102953650): proteasome subunit alpha 5 [K02729; EC 3.4.25.1]
* PSMA1 (102967599): proteasome subunit alpha 1 [K02725; EC 3.4.25.1]
* PSMA3 (102957937): proteasome subunit alpha 3 [K02727; EC 3.4.25.1]
* PSMB6 (102971535): proteasome subunit beta 6 [K02738; EC 3.4.25.1]
* PSMB7 (102950937): proteasome subunit beta 7 [K02739; EC 3.4.25.1]
* PSMB3 (102954945): proteasome subunit beta 3 [K02735; EC 3.4.25.1]
* PSMB2 (102956128): proteasome subunit beta 2 [K02734; EC 3.4.25.1]
* PSMB5 (102967110): proteasome subunit beta 5 [K02737; EC 3.4.25.1]
* PSMB1 (102973035): proteasome subunit beta 1 [K02732; EC 3.4.25.1]
* PSMB4 (102956212): proteasome subunit beta 4 [K02736; EC 3.4.25.1]
* PSMC2 (102972186): proteasome 26S subunit, ATPase 2 [K03061]
* PSMC1 (102952413): proteasome 26S subunit, ATPase 1 [K03062]
* PSMC4 (102952740): proteasome 26S subunit, ATPase 4 [K03063]
* PSMC6 (102963735): proteasome 26S subunit, ATPase 6 [K03064]
* PSMC3 (102964237): proteasome 26S subunit, ATPase 3 [K03065]
* PSMC5 (102951790): proteasome 26S subunit, ATPase 5 [K03066]
* PSMD2 (102970133): proteasome 26S subunit, non-ATPase 2 [K03028]
* PSMD1 (102968765): proteasome 26S subunit, non-ATPase 1 [K03032]
* PSMD3 (102965316): proteasome 26S subunit, non-ATPase 3 [K03033]
* PSMD9 (102971583): proteasome 26S subunit, non-ATPase 9 [K06693]
* PSMD12 (102960839): proteasome 26S subunit, non-ATPase 12 [K03035]
* PSMD11 (102969027): proteasome 26S subunit, non-ATPase 11 [K03036]
* PSMD6 (102966651): proteasome 26S subunit, non-ATPase 6 [K03037]
* PSMD7 (102957237): proteasome 26S subunit, non-ATPase 7 [K03038]
* PSMD13 (102949162): proteasome 26S subunit, non-ATPase 13 [K03039]
* PSMD4 (102952652): proteasome 26S subunit, non-ATPase 4 [K03029]
* PSMD14 (102972721): proteasome 26S subunit, non-ATPase 14 [K03030]
* PSMD8 (102962507): proteasome 26S subunit, non-ATPase 8 [K03031]
* ADRM1 (102961319): adhesion regulating molecule 1 [K06691]
* SEM1 (102970278): SEM1, 26S proteasome complex subunit [K10881]
* 102968230: caspase-12-like [K04741; EC 3.4.22.-]
* NOS1 (102962715): nitric oxide synthase 1 [K13240; EC 1.14.13.39]
* CAPN1 (102955453): calpain 1 [K01367; EC 3.4.22.52]
* CDK5R1 (102968232): cyclin dependent kinase 5 regulatory subunit 1 [K11716]
* SLC39A3 (102963052): solute carrier family 39 member 3 [K14709]
* SLC39A2 (102952470): solute carrier family 39 member 2 [K14709]
* SLC39A1 (102952829): solute carrier family 39 member 1 [K14709]
* SLC39A4 (102950811): solute carrier family 39 member 4 [K14710]
* SLC39A5 (102965391): solute carrier family 39 member 5 [K14711]
* SLC39A6 (102961332): solute carrier family 39 member 6 [K14712]
* SLC39A7 (102953347): solute carrier family 39 member 7 [K14713]
* SLC39A8 (102951767): solute carrier family 39 member 8 [K14714]
* SLC39A9 (102954991): solute carrier family 39 member 9 [K14715]
* SLC39A10 (102957075): solute carrier family 39 member 10 [K14716]
* SLC39A11 (102968504): solute carrier family 39 member 11 [K14717]
* SLC39A12 (102965007): solute carrier family 39 member 12 [K14718]
* SLC39A13 (102951950): solute carrier family 39 member 13 [K14719]
* SLC39A14 (102948590): solute carrier family 39 member 14 [K14720]
* SLC11A2 (102965906): solute carrier family 11 member 2 [K21398]
* CDK5 (102956209): cyclin dependent kinase 5 [K02090; EC 2.7.11.22]
* GSK3B (102961382): glycogen synthase kinase 3 beta [K03083; EC 2.7.11.26]
* CASP7 (102951959): caspase 7 [K04397; EC 3.4.22.60]
* DKK2 (102971689): dickkopf WNT signaling pathway inhibitor 2 [K02165]
* DKK4 (102963169): dickkopf WNT signaling pathway inhibitor 4 [K02165]
* WNT1 (102962277): Wnt family member 1 [K03209]
* WNT2B (102963336): Wnt family member 2B [K00182]
* WNT2 (102954954): Wnt family member 2 [K00182]
* WNT3A (102950040): Wnt family member 3A [K00312]
* WNT3 (102962551): Wnt family member 3 [K00312]
* WNT5A (102965201): Wnt family member 5A [K00444]
* WNT5B (102958778): Wnt family member 5B [K00444]
* WNT7A (102972888): Wnt family member 7A [K00572]
* WNT8A (102966525): Wnt family member 8A [K00714]
* WNT8B (102956179): Wnt family member 8B [K00714]
* WNT9A (102950323): Wnt family member 9A [K01064]
* WNT9B (102962257): Wnt family member 9B [K01064]
* WNT10B (102961987): Wnt family member 10B [K01357]
* WNT10A (102956294): Wnt family member 10A [K01357]
* WNT11 (102971675): Wnt family member 11 [K01384]
* WNT16 (102959880): Wnt family member 16 [K01558]
* FZD1 (102968815): frizzled class receptor 1 [K02432]
* FZD7 (102948653): frizzled class receptor 7 [K02432]
* FZD2 (102962395): frizzled class receptor 2 [K02235]
* FZD3 (102961371): frizzled class receptor 3 [K02329]
* FZD4 (102952336): frizzled class receptor 4 [K02354]
* FZD6 (102953646): frizzled class receptor 6 [K02376]
* FZD9 (102970273): frizzled class receptor 9 [K02842]
* FZD10 (102953438): frizzled class receptor 10 [K02842]
* LRP5 (102968327): LDL receptor related protein 5 [K03068]
* LRP6 (102968142): LDL receptor related protein 6 [K03068]
* CSNK1E (102969346): casein kinase 1 epsilon [K08960; EC 2.7.11.1]
* DVL3 (102954084): dishevelled segment polarity protein 3 [K02353]
* DVL2 (102967723): dishevelled segment polarity protein 2 [K02353]
* DVL1 (102957003): dishevelled segment polarity protein 1 [K02353]
* CSNK2A1 (102969391): casein kinase 2 alpha 1 [K03097; EC 2.7.11.1]
* CSNK2A2 (102963968): casein kinase 2 alpha 2 [K03097; EC 2.7.11.1]
* CSNK2B (102953509): casein kinase 2 beta [K03115]
* AXIN1 (102951323): axin 1 [K02157]
* AXIN2 (102967280): axin 2 [K04385]
* APC (102948725): APC, WNT signaling pathway regulator [K02085]
* CTNNB1 (102959570): catenin beta 1 [K02105]
* CSNK1A1 (102949834): casein kinase 1 alpha 1 [K08957; EC 2.7.11.1]
* KIF5A (102967932): kinesin family member 5A [K10396; EC 5.6.1.3]
* KIF5C (102971278): kinesin family member 5C [K10396; EC 5.6.1.3]
* KIF5B (102965837): kinesin family member 5B [K10396; EC 5.6.1.3]
* KLC2 (102966188): kinesin light chain 2 [K10407]
* KLC1 (102970489): kinesin light chain 1 [K10407]
* KLC3 (102971570): kinesin light chain 3 [K10407]
* KLC4 (102962356): kinesin light chain 4 [K10407]
* TUBAL3 (102969257): tubulin alpha like 3 [K07374]
* 102953141: tubulin alpha-1A chain [K07374]
* 102954023: tubulin alpha-1A chain-like [K07374]
* TUBA1C (102953725): tubulin alpha-1C chain [K07374]
* TUBA8 (102950928): tubulin alpha 8 [K07374]
* TUBA4A (102962068): tubulin alpha 4a [K07374]
* 102951399: tubulin alpha-8 chain [K07374]
* TUBB4A (102969214): tubulin beta 4A class IVa [K07375]
* 102963137: tubulin beta-2B chain-like [K07375]
* 102963413: tubulin beta-2B chain-like [K07375]
* TUBB (102963307): tubulin beta class I [K07375]
* 102971239: uncharacterized LOC102971239 [K07375]
* TUBB4B (102971736): tubulin beta 4B class IVb [K07375]
* 102955872: tubulin beta chain-like [K07375]
* TUBB6 (102949211): tubulin beta 6 class V [K07375]
* AGER (102963427): advanced glycosylation end-product specific receptor [K19722]
* HRAS (102952119): HRas proto-oncogene, GTPase [K02833]
* KRAS (102957350): KRAS proto-oncogene, GTPase [K07827]
* NRAS (102952980): neuroblastoma RAS viral oncogene homolog [K07828]
* ARAF (102956086): A-Raf proto-oncogene, serine/threonine kinase [K08845; EC 2.7.11.1]
* BRAF (102951082): B-Raf proto-oncogene, serine/threonine kinase [K04365; EC 2.7.11.1]
* RAF1 (102955852): Raf-1 proto-oncogene, serine/threonine kinase [K04366; EC 2.7.11.1]
* MAP2K1 (102969757): mitogen-activated protein kinase kinase 1 [K04368; EC 2.7.12.2]
* MAP2K2 (102956808): mitogen-activated protein kinase kinase 2 [K04369; EC 2.7.12.2]
* NOX1 (102971358): NADPH oxidase 1 [K08008]
* 102950901: cytochrome b-245 heavy chain [K21421; EC 1.-.-.-]
* NOX4 (102952905): NADPH oxidase 4 [K21423; EC 1.6.3.-]
* RELA (102951132): RELA proto-oncogene, NF-kB subunit [K04735]
* NFKB1 (102964232): nuclear factor kappa B subunit 1 [K02580]
* NOS2 (102950049): nitric oxide synthase 2 [K13241; EC 1.14.13.39]
* PTGS2 (102948685): prostaglandin-endoperoxide synthase 2 [K11987; EC 1.14.99.1]
* TNF (102958919): tumor necrosis factor [K03156]
* IL6 (102968780): interleukin 6 [K05405]
* IL1A (102951574): interleukin 1 alpha [K04383]
* IL1B (102951272): interleukin 1 beta [K04519]
* CSF1 (102972710): colony stimulating factor 1 [K05453]
* SNCA (102948486): synuclein alpha [K04528]
* EIF2AK2 (102951575): eukaryotic translation initiation factor 2 alpha kinase 2 [K16195; EC 2.7.11.1]
* CHUK (102949289): conserved helix-loop-helix ubiquitous kinase [K04467; EC 2.7.11.10]
* IKBKB (102963734): inhibitor of nuclear factor kappa B kinase subunit beta [K07209; EC 2.7.11.10]
* INSR (102967156): insulin receptor [K04527; EC 2.7.10.1]
* IRS1 (102965599): insulin receptor substrate 1 [K16172]
* 102952104: uncharacterized LOC102952104 [K17445]
* IRS4 (102952189): insulin receptor substrate 4 [K17446]
* PIK3R3 (102949853): phosphoinositide-3-kinase regulatory subunit 3 [K02649]
* PIK3R1 (102952993): phosphoinositide-3-kinase regulatory subunit 1 [K02649]
* PIK3R2 (102967709): phosphoinositide-3-kinase regulatory subunit 2 [K02649]
* PIK3CD (102953082): phosphatidylinositol-4,5-bisphosphate 3-kinase catalytic subunit delta [K00922; EC 2.7.1.153]
* PIK3CA (102965070): phosphatidylinositol-4,5-bisphosphate 3-kinase catalytic subunit alpha [K00922; EC 2.7.1.153]
* PIK3CB (102972487): phosphatidylinositol-4,5-bisphosphate 3-kinase catalytic subunit beta [K00922; EC 2.7.1.153]
* AKT3 (102952603): AKT serine/threonine kinase 3 [K04456; EC 2.7.11.1]
* AKT2 (102954757): AKT serine/threonine kinase 2 [K04456; EC 2.7.11.1]
* MTOR (102967196): mechanistic target of rapamycin [K07203; EC 2.7.11.1]
* ULK1 (102952269): unc-51 like autophagy activating kinase 1 [K21357; EC 2.7.11.1]
* ULK2 (102952805): unc-51 like autophagy activating kinase 2 [K08269; EC 2.7.11.1]
* ATG101 (102948940): autophagy related 101 [K19730]
* ATG13 (102956276): autophagy related 13 [K08331]
* RB1CC1 (102951720): RB1 inducible coiled-coil 1 [K17589]
* AMBRA1 (102950173): autophagy and beclin 1 regulator 1 [K17985]
* BECN2 (102970579): beclin 2 [K08334]
* BECN1 (102962656): beclin 1 [K08334]
* PIK3R4 (102954950): phosphoinositide-3-kinase regulatory subunit 4 [K08333; EC 2.7.11.1]
* ATG14 (102951862): autophagy related 14 [K17889]
* NRBF2 (102966800): nuclear receptor binding factor 2 [K21246]
* PIK3C3 (102971493): phosphatidylinositol 3-kinase catalytic subunit type 3 [K00914; EC 2.7.1.137]
* ATG2A (102957143): autophagy related 2A [K17906]
* ATG2B (102971657): autophagy related 2B [K17906]
* WIPI1 (102967857): WD repeat domain, phosphoinositide interacting 1 [K17908]
* WIPI2 (102954818): WD repeat domain, phosphoinositide interacting 2 [K17908]

## Compounds on the reference map, across all species
Hydrogen peroxide; Zinc cation; Copper; Calcium cation; Nitric oxide; Superoxide; D-myo-Inositol 1,4,5-trisphosphate; Hg; 1-Phosphatidyl-1D-myo-inositol 3-phosphate; Phosphatidylinositol-3,4,5-trisphosphate; Fe2+; Amyloid beta protein 40; Amyloid beta protein 42; Peroxynitrite; Manganese(2+); [Protein]-N(epsilon)-(carboxymethyl)lysine; [Protein]-N(epsilon)-(carboxyethyl)lysine; [Protein]-pyrraline; [Protein]-pentosidine

## Related pathways
* Oxidative phosphorylation; Proteasome; Calcium signaling pathway; Autophagy - animal; Protein processing in endoplasmic reticulum; Apoptosis; Wnt signaling pathway; Insulin signaling pathway; AGE-RAGE signaling pathway in diabetic complications
